Tyrosine metabolism in Pseudomonas nitroreducens HBP1
Subsystem of AGORA2 Pseudomonas nitroreducens HBP1, a genome-scale metabolic model of Pseudomonas nitroreducens HBP1, version 2.01. It holds 13 reactions and 42 genes.
Reactions are grouped by the subsystem they have in other AGORA2 strains.

1. 3, 4-Dihydroxyphenylethyleneglycol:NAD+ Oxidoreductase (34DHOXPEGOX), EC 1.1.1.1
   3,4-Dihydroxymandelaldehyde + H+ + NADH <=> 3,4-Dihydroxyphenylethyleneglycol + NAD+  (cytoplasm)
   Genes: g.214879.CDS.1580 or g.214879.CDS.1640 or g.214879.CDS.1178 or g.214879.CDS.3205 or g.214879.CDS.232 or g.214879.CDS.6873 or g.214879.CDS.6281 or g.214879.CDS.1353 or g.214879.CDS.2030 or g.214879.CDS.6732 or g.214879.CDS.4803

2. 3-Hydroxy-L-Tyrosine Carboxy-Lyase (3HLYTCL), EC 4.1.1.28
   L-dopa + H+ => CO2 + Dopamine  (cytoplasm)
   Genes: g.214879.CDS.4449 or g.214879.CDS.4108 or g.214879.CDS.4166

3. 4- (2-Aminoethyl)-1, 2-Benzenediol:Oxygen Oxidoreductase (Deaminating) (Flavin-Containing) (42A12BOOX), EC 1.4.3.21, 1.4.3.4, 1.4.9.2, 1.4.99.4
   Dopamine + H2O + O2 => 3,4-Dihydroxyphenylacetaldehyde + Hydrogen peroxide + Ammonium  (cytoplasm)
   Genes: g.214879.CDS.3523

4. 5 carboxymethyl 2 hydroxymuconate delta isomerase (5CM2HMUDI), EC 5.3.3.10
   5-Carboxymethyl-2-hydroxymuconate <=> 5-Carboxy-2-oxohept-3-enedioate  (cytoplasm)
   Genes: g.214879.CDS.4887

5. Methylamine Oxidase (MAOX), EC 1.4.3.6
   H2O + methylammonium + O2 => formaldehyde + Hydrogen peroxide + Ammonium  (cytoplasm)
   Genes: g.214879.CDS.3523

6. Methylamine:(acceptor) oxidoreductase (deaminating) (MAOX2)
   Oxidized ferredoxin + H2O + methylammonium => formaldehyde + Reduced ferredoxin + Ammonium  (cytoplasm)
   Genes: g.214879.CDS.767 or g.214879.CDS.485

7. prephenate dehydrogenase (PPND), EC 1.3.1.12
   NAD+ + Prephenate => 3-(4-hydroxyphenyl)pyruvate + CO2 + NADH  (cytoplasm)
   Genes: g.214879.CDS.6420

8. 4-Hydroxyphenylpyruvate:Oxygen Oxidoreductase (34HPPOR), EC 1.13.11.27
   3-(4-hydroxyphenyl)pyruvate + O2 => CO2 + homogentisate  (cytoplasm)
   Genes: g.214879.CDS.57 or g.214879.CDS.620 or g.214879.CDS.3179 or g.214879.CDS.57 or g.214879.CDS.3179 or g.214879.CDS.620

9. Homogentisate:Oxygen 1, 2-Oxidoreductase (Decyclizing) (HGNTOR), EC 1.13.11.5
   homogentisate + O2 => 4-maleylacetoacetate + H+  (cytoplasm)
   Genes: g.214879.CDS.2971

10. Tyrosine Transaminase (TYRTA), EC 2.6.1.1, 2.6.1.5, 2.6.1.57, 2.6.1.9
   2-Oxoglutarate + L-tyrosine <=> 3-(4-hydroxyphenyl)pyruvate + L-glutamate  (cytoplasm)
   Genes: g.214879.CDS.5993 or g.214879.CDS.2061 or g.214879.CDS.460 or g.214879.CDS.6003 or g.214879.CDS.3161 or g.214879.CDS.4251 or g.214879.CDS.3465 or g.214879.CDS.860 or g.214879.CDS.25 or g.214879.CDS.7131 or g.214879.CDS.1735 or g.214879.CDS.6608 or g.214879.CDS.803 or g.214879.CDS.4151 or g.214879.CDS.3906 or g.214879.CDS.6579 or g.214879.CDS.6034 or (g.214879.CDS.5381 and g.214879.CDS.6287)

11. PrephenateNADP+ oxidoreductase(decarboxylating) (PPND2), EC 1.3.1.13
   NADP+ + Prephenate => 3-(4-hydroxyphenyl)pyruvate + CO2 + NADPH  (cytoplasm)
   Genes: g.214879.CDS.6420

12. L-Tyrosine Carboxy-Lyase (TYRCBOX), EC 4.1.1.25, 4.1.1.28
   H+ + L-tyrosine => CO2 + Tyramine  (cytoplasm)
   Genes: g.214879.CDS.4108 or g.214879.CDS.4166 or g.214879.CDS.4449

13. Tyramine:Oxygen Oxidoreductase (Deaminating) (Flavin-Containing) (Cytosol) (TYROXDAc), EC 1.4.3.21, 1.4.3.4, 1.4.9.2, 1.4.99.4
   H2O + O2 + Tyramine => (4-hydroxyphenyl)acetaldehyde + Hydrogen peroxide + Ammonium  (cytoplasm)
   Genes: g.214879.CDS.3523

Genes: g.214879.CDS.1580, g.214879.CDS.1640, g.214879.CDS.1178, g.214879.CDS.3205, g.214879.CDS.232, g.214879.CDS.6873, g.214879.CDS.6281, g.214879.CDS.1353, g.214879.CDS.2030, g.214879.CDS.6732, g.214879.CDS.4803, g.214879.CDS.57, g.214879.CDS.620, g.214879.CDS.3179, g.214879.CDS.4449, g.214879.CDS.4108, g.214879.CDS.4166, g.214879.CDS.3523, g.214879.CDS.4887, g.214879.CDS.2971, g.214879.CDS.767, g.214879.CDS.485, g.214879.CDS.6420, g.214879.CDS.5993, g.214879.CDS.2061, g.214879.CDS.460, g.214879.CDS.6003, g.214879.CDS.3161, g.214879.CDS.4251, g.214879.CDS.3465, g.214879.CDS.860, g.214879.CDS.25, g.214879.CDS.7131, g.214879.CDS.1735, g.214879.CDS.6608, g.214879.CDS.803, g.214879.CDS.4151, g.214879.CDS.3906, g.214879.CDS.6579, g.214879.CDS.6034, g.214879.CDS.5381, g.214879.CDS.6287